# Protein modification > glycosylation > N-linked glycosylation > oligosaccharyl transferase (OST) complex > component OST2

Organism: Aegilops tauschii
Source: MapMan bin assignment (PLAZA 5.0)

Genes assigned to this bin (2):
- AET7Gv21142500
- AET7Gv20069000

Identifier: 18.1.1.5.2
Parent bin: Protein modification > glycosylation > N-linked glycosylation > oligosaccharyl transferase (OST) complex
